Organism: Lotus japonicus
Source: MapMan bin assignment (MapMan store resource 543)

Genes assigned to this bin (3):
- lotjagi3g1v0026700
- lotjagi4g1v0310600
- lotjagi6g1v0230600

MapMan bin: Chromatin organisation > histone chaperone activities > histone chaperone (NAP)
Identifier: 12.2.6
Parent bin: Chromatin organisation > histone chaperone activities
